Arginine biosynthesis in Denitrificimonas caeni CE14

Genome GCF_027498055.1 (Gammaproteobacteria); 11 of 12 orthologous groups present.

- ArgA, N-acetylglutamate synthase (COG1246; EC 2.3.1.1): O6P33_RS02180 (WP_269818615.1, 436 aa), O6P33_RS06205 (WP_269819334.1, 146 aa)
- ArgJ, Glutamate N-acetyltransferase (ornithine transacetylase) (COG1364; EC 2.3.1.1;EC 2.3.1.35): O6P33_RS12855 (WP_269818162.1, 405 aa)
- ArgB, N-acetylglutamate kinase (COG0548; EC 2.7.2.8): O6P33_RS01105 (WP_269818417.1, 298 aa), O6P33_RS02180 (WP_269818615.1, 436 aa)
- ArgC, N-acetyl-gamma-glutamylphosphate reductase (COG0002; EC 1.2.1.38): O6P33_RS00935 (WP_269818384.1, 344 aa)
- ArgD, Acetylornithine aminotransferase (COG0160; EC 2.6.1.11): O6P33_RS02415 (WP_269818659.1, 423 aa)
- ArgD, Acetylornithine aminotransferase (COG4992; EC 2.6.1.11;EC 2.6.1.17): O6P33_RS10570 (WP_269817742.1, 406 aa)
- CarA, Carbamoylphosphate synthase small subunit (COG0505; EC 6.3.5.5): O6P33_RS12470 (WP_269818091.1, 378 aa)
- CarB, Carbamoylphosphate synthase large subunit (COG0458; EC 6.3.5.5): O6P33_RS12460 (WP_269818090.1, 1073 aa)
- ArgF, Ornithine carbamoyltransferase (COG0078; EC 2.1.3.3): O6P33_RS11070 (WP_269817836.1, 333 aa)
- ArgG, Argininosuccinate synthase (COG0137; EC 6.3.4.5): O6P33_RS10695 (WP_269817765.1, 405 aa)
- ArgH, Argininosuccinate lyase (COG0165; EC 4.3.2.1): O6P33_RS00165 (WP_269818246.1, 464 aa)
Not found in this genome: ArgE (COG0624)
